# Selenocompound metabolism - Sinocyclocheilus anshuiensis
KEGG pathway sanh00450
Organism: Sinocyclocheilus anshuiensis (Eukaryotes > Animals > Fishes > Cypriniformes)
Genes are placed on KEGG's reference pathway by orthology. The organism may not use every step.
Class: Metabolism > Metabolism of other amino acids

Reactions
* L-Selenocysteine => L-Alanine + Hydrogen selenide. L-Selenocysteine + Reduced acceptor <=> Hydrogen selenide + L-Alanine + Acceptor (R03599, EC 4.4.1.16). Catalysed by selenocysteine lyase: scly (107696764).
* Hydrogen selenide => Selenophosphoric acid. ATP + Hydrogen selenide + H2O <=> AMP + Selenophosphoric acid + Orthophosphate (R03595, EC 2.7.9.3). Catalysed by selenide, water dikinase: 107671154, 107686537.
* O-Phosphoseryl-tRNA(Sec) + Selenophosphoric acid => L-Selenocysteinyl-tRNA(Sec). O-Phosphoseryl-tRNA(Sec) + Selenophosphoric acid + H2O <=> L-Selenocysteinyl-tRNA(Sec) + 2 Orthophosphate (R08224, EC 2.9.1.2). Catalysed by O-phospho-L-seryl-tRNASec:L-selenocysteinyl-tRNA synthase: 107675416, 107691835.
* Selenate => Adenylyl selenate. ATP + Selenate <=> Diphosphate + Adenylyl selenate (R04929, EC 2.7.7.4). Catalysed by 3'-phosphoadenosine 5'-phosphosulfate synthase: 107669161, 107670849, 107676020, 107680272, 107684313, 107689802.
* Se-Methyl-L-selenocysteine => Methaneselenol. Se-Methyl-L-selenocysteine + H2O <=> Pyruvate + Ammonia + Methaneselenol (R09366, EC 4.4.1.1, 4.4.1.13). Catalysed by kynurenine---oxoglutarate transaminase / cysteine-S-conjugate beta-lyase / glutamine---phenylpyruvate transaminase: kyat1 (107691018), 107698888; cystathionine gamma-lyase: 107673554, 107673555, 107685307.
* Se-Methyl-L-selenocysteine => Methylselenopyruvate. Se-Methyl-L-selenocysteine + 4-Methylthio-2-oxobutanoic acid <=> Methylselenopyruvate + L-Methionine (R09373, EC 2.6.1.-). Catalysed by kynurenine---oxoglutarate transaminase / cysteine-S-conjugate beta-lyase / glutamine---phenylpyruvate transaminase: kyat1, 107698888.
* L-Selenocystathionine => Selenohomocysteine. L-Selenocystathionine + H2O <=> Selenohomocysteine + Ammonia + Pyruvate (R04941, EC 4.4.1.13). Catalysed by kynurenine---oxoglutarate transaminase / cysteine-S-conjugate beta-lyase / glutamine---phenylpyruvate transaminase: kyat1, 107698888.
* Selenohomocysteine => L-Selenomethionine. Selenohomocysteine + 5-Methyltetrahydropteroyltri-L-glutamate <=> L-Selenomethionine + Tetrahydropteroyltri-L-glutamate (R09365, EC 2.1.1.13). Catalysed by 5-methyltetrahydrofolate--homocysteine methyltransferase: mtr (107674399).
* L-Selenomethionine => Methaneselenol. L-Selenomethionine + H2O <=> Methaneselenol + Ammonia + 2-Oxobutanoate (R04770, EC 4.4.1.1). Catalysed by cystathionine gamma-lyase: 107673554, 107673555, 107685307.
* L-Selenomethionine => Selenomethionyl-tRNA(Met). ATP + L-Selenomethionine + tRNA(Met) <=> AMP + Diphosphate + Selenomethionyl-tRNA(Met) (R04773, EC 6.1.1.10). Catalysed by methionyl-tRNA synthetase: mars2 (107677721), mars1 (107681267), 107683618.
* Selenite => Hydrogen selenide. Hydrogen selenide + 3 NADP+ + 3 H2O <=> Selenite + 3 NADPH + 5 H+ (R03596, EC 1.8.1.9). Catalysed by thioredoxin reductase (NADPH): 107666707, 107691074, txnrd2.2 (107697232).
* L-Seryl-tRNA(Sec) => O-Phosphoseryl-tRNA(Sec). L-Seryl-tRNA(Sec) + ATP <=> O-Phosphoseryl-tRNA(Sec) + ADP (R08223, EC 2.7.1.164). Catalysed by O-phosphoseryl-tRNA(Sec) kinase: pstk (107674413).
* Methylselenic acid => Methaneselenol. 2 NADPH + 2 H+ + Methylselenic acid <=> 2 NADP+ + 2 H2O + Methaneselenol (R09372, EC 1.8.1.9). Catalysed by thioredoxin reductase (NADPH): 107666707, 107691074, txnrd2.2.
